Growth hormone synthesis, secretion and action - Ochotona princeps (American pika)
KEGG pathway opi04935
Organism: Ochotona princeps (American pika) (Eukaryotes > Animals > Mammals > Lagomorpha)
Projected from a reference pathway through KEGG orthologs, so not all of it need apply to this organism.
Class: Organismal Systems > Endocrine system

Interactions and regulation (reference wiring, genes placed by orthology)
  Key: -> activation, -| inhibition, => induced expression, =| repressed expression, --- binding, -+- dissociation, ..> indirect effect, -/- lost interaction, ... state change.
  GHRH -> GHRHR
  GHRHR -> 101526074 [GNAS]
  101526074 [GNAS] -> ADCY1 group (ADCY1, ADCY2, ADCY3, ADCY4, ADCY5, ADCY6, ADCY7, ADCY8, ADCY9, 101523050 [ADCY10])
  ADCY1 group -> 3',5'-Cyclic AMP
  3',5'-Cyclic AMP -> PRKACA/PRKACB/101525119 [PKA]
  PRKACA/PRKACB/101525119 [PKA] -> CREB1 group (CREB1, ATF2, ATF4, CREB3L4, CREB3L2, CREB3L1, CREB3, CREB3L3, CREB5, ATF6B) (phosphorylation)
  PRKACA/PRKACB/101525119 [PKA] -> CACNA1S group (CACNA1S, CACNA1C, CACNA1D, CACNA1F) (indirect effect)
  CREB1 group => POU1F1; FOS
  FOS => GH1
  POU1F1 => GH1
  SST -> SSTR1 group (SSTR1, SSTR2, SSTR3, SSTR5)
  SSTR1 group -> GNAI1/GNAI3/GNAI2
  GNAI1/GNAI3/GNAI2 -| ADCY1 group
  GHRL -> GHSR
  GHSR -> GNA11/101517012 [GNAQ]
  GHSR --- MRAP2
  GNA11/101517012 [GNAQ] -> PLCB3 group (PLCB3, PLCB1, PLCB4, PLCB2)
  PLCB3 group -> Diacylglycerol; D-myo-Inositol 1,4,5-trisphosphate
  Diacylglycerol -> PRKCA/PRKCB/PRKCG
  D-myo-Inositol 1,4,5-trisphosphate -> ITPR1/ITPR2/ITPR3
  Calcium cation -> PRKCA/PRKCB/PRKCG
  PRKCA/PRKCB/PRKCG -> CACNA1S group
  GH1 -> GHR
  GHR -> JAK2
  JAK2 -> PLCG1/PLCG2; SHC1 group (SHC1, SHC2, SHC3, SHC4); STAT1 group (STAT1, STAT3, STAT5A, 101518842 [STAT5B]); IRS1 group (IRS1, IRS2, IRS4, 101525112 [IRS3]); PTK2
  PLCG1/PLCG2 -> Diacylglycerol; D-myo-Inositol 1,4,5-trisphosphate
  SHC1 group -> GRB2
  GRB2 -> SOS2/SOS1
  SOS2/SOS1 -> HRAS/KRAS/NRAS
  HRAS/KRAS/NRAS -> RAF1
  RAF1 -> MAP2K1/MAP2K2/105942099 [MAP2K2] (phosphorylation)
  MAP2K1/MAP2K2/105942099 [MAP2K2] -> MAPK3/101525427 [ERK] (phosphorylation)
  MAPK3/101525427 [ERK] => IGF1; JUNB; SOCS1/SOCS2/SOCS3; IGFALS; FOS; IGFBP3
  IRS1 group -> PIK3R1 group (PIK3R1, PIK3R3, PIK3R2, PIK3CA, PIK3CB, PIK3CD)
  PIK3R1 group -> AKT1/AKT3/AKT2
  AKT1/AKT3/AKT2 -| GSK3B
  AKT1/AKT3/AKT2 -> MTOR (indirect effect)
  MTOR => IGF1; JUNB; SOCS1/SOCS2/SOCS3; IGFALS; FOS; IGFBP3
  GSK3B =| IGF1; JUNB; SOCS1/SOCS2/SOCS3; IGFALS; FOS; IGFBP3
  STAT1 group => IGF1; JUNB; SOCS1/SOCS2/SOCS3; IGFALS; FOS; IGFBP3
  PTK2 -> BCAR1; CRKL/CRK
  CRKL/CRK -> MAP3K1
  MAP3K1 -> MAP2K3/MAP2K4/MAP2K6 (phosphorylation)
  MAP2K3/MAP2K4/MAP2K6 -> MAPK8/MAPK9/MAPK10; MAPK11 group (MAPK11, MAPK12, MAPK14, MAPK13) (phosphorylation)
  BCAR1 -> MAP3K1

Genes
  PIK3CA (101519449): phosphatidylinositol 4,5-bisphosphate 3-kinase catalytic subunit alpha isoform [K00922; EC 2.7.1.153]
  PIK3CB (101533024): phosphatidylinositol 4,5-bisphosphate 3-kinase catalytic subunit beta isoform [K00922; EC 2.7.1.153]
  PIK3CD (101533851): phosphatidylinositol 4,5-bisphosphate 3-kinase catalytic subunit delta isoform isoform X3 [K00922; EC 2.7.1.153]
  PLCG1 (101520175): 1-phosphatidylinositol 4,5-bisphosphate phosphodiesterase gamma-1 isoform X1 [K01116; EC 3.1.4.11]
  PIK3R1 (101517982): phosphatidylinositol 3-kinase regulatory subunit alpha isoform X1 [K02649]
  PIK3R3 (101528030): phosphatidylinositol 3-kinase regulatory subunit gamma isoform X1 [K02649]
  PIK3R2 (101532354): phosphatidylinositol 3-kinase regulatory subunit beta [K02649]
  PRKCA (101523549): protein kinase C alpha type [K02677; EC 2.7.11.13]
  HRAS (101531636): GTPase HRas [K02833]
  GSK3B (101533693): glycogen synthase kinase-3 beta isoform X1 [K03083; EC 2.7.11.26]
  SOS2 (101525349): son of sevenless homolog 2 isoform X1 [K03099]
  SOS1 (101534610): son of sevenless homolog 1 isoform X1 [K03099]
  SSTR1 (101519511): somatostatin receptor type 1 [K04217]
  SSTR2 (101518573): somatostatin receptor type 2 [K04218]
  SSTR3 (101532390): somatostatin receptor type 3 [K04219]
  SSTR5 (101516787): somatostatin receptor type 5 [K04221]
  GHSR (101522971): growth hormone secretagogue receptor type 1 [K04284]
  PRKACA (101516221): cAMP-dependent protein kinase catalytic subunit alpha [K04345; EC 2.7.11.11]
  101525119: cAMP-dependent protein kinase catalytic subunit alpha-like [K04345; EC 2.7.11.11]
  PRKACB (101534210): cAMP-dependent protein kinase catalytic subunit beta isoform X1 [K04345; EC 2.7.11.11]
  GRB2 (101531037): growth factor receptor-bound protein 2 isoform X1 [K04364]
  RAF1 (101534290): RAF proto-oncogene serine/threonine-protein kinase isoform X2 [K04366; EC 2.7.11.1]
  MAP2K1 (101533612): dual specificity mitogen-activated protein kinase kinase 1 [K04368; EC 2.7.12.2]
  MAP2K2 (101529486): dual specificity mitogen-activated protein kinase kinase 2 [K04369; EC 2.7.12.2]
  105942099: LOW QUALITY PROTEIN: dual specificity mitogen-activated protein kinase kinase 2-like [K04369; EC 2.7.12.2]
  101525427: mitogen-activated protein kinase 1 [K04371; EC 2.7.11.24]
  MAPK3 (101530701): mitogen-activated protein kinase 3 isoform X1 [K04371; EC 2.7.11.24]
  ATF4 (101521567): cyclic AMP-dependent transcription factor ATF-4 [K04374]
  FOS (101526067): proto-oncogene c-Fos isoform X1 [K04379]
  MAP3K1 (101528866): mitogen-activated protein kinase kinase kinase 1 [K04416; EC 2.7.11.25]
  MAP2K4 (101517343): dual specificity mitogen-activated protein kinase kinase 4 isoform X1 [K04430; EC 2.7.12.2]
  MAP2K3 (101517788): dual specificity mitogen-activated protein kinase kinase 3 [K04432; EC 2.7.12.2]
  MAP2K6 (101519949): dual specificity mitogen-activated protein kinase kinase 6 [K04433; EC 2.7.12.2]
  CRKL (101519209): crk-like protein [K04438]
  CRK (101527001): adapter molecule crk isoform X1 [K04438]
  MAPK8 (101518695): mitogen-activated protein kinase 8 [K04440; EC 2.7.11.24]
  MAPK9 (101524844): mitogen-activated protein kinase 9 isoform X1 [K04440; EC 2.7.11.24]
  MAPK10 (101531453): mitogen-activated protein kinase 10 isoform X1 [K04440; EC 2.7.11.24]
  MAPK11 (101524339): mitogen-activated protein kinase 11 [K04441; EC 2.7.11.24]
  MAPK12 (101524571): mitogen-activated protein kinase 12 isoform X1 [K04441; EC 2.7.11.24]
  MAPK14 (101525120): mitogen-activated protein kinase 14 isoform X1 [K04441; EC 2.7.11.24]
  MAPK13 (101525684): mitogen-activated protein kinase 13 [K04441; EC 2.7.11.24]
  JAK2 (101518245): tyrosine-protein kinase JAK2 [K04447; EC 2.7.10.2]
  ATF2 (101526116): cyclic AMP-dependent transcription factor ATF-2 isoform X1 [K04450]
  AKT1 (101519021): RAC-alpha serine/threonine-protein kinase [K04456; EC 2.7.11.1]
  AKT3 (101525801): RAC-gamma serine/threonine-protein kinase isoform X1 [K04456; EC 2.7.11.1]
  AKT2 (101533296): RAC-beta serine/threonine-protein kinase [K04456; EC 2.7.11.1]
  CREBBP (101517073): CREB-binding protein isoform X1 [K04498; EC 2.3.1.48]
  EP300 (101518802): histone acetyltransferase p300 isoform X1 [K04498; EC 2.3.1.48]
  GHRHR (101531247): growth hormone-releasing hormone receptor [K04584]
  GNAI1 (101516368): guanine nucleotide-binding protein G(i) subunit alpha-1 [K04630]
  GNAI3 (101525340): guanine nucleotide-binding protein G(i) subunit alpha [K04630]
  GNAI2 (101531957): guanine nucleotide-binding protein G(i) subunit alpha-2 [K04630]
  101526074: neuroendocrine secretory protein 55-like [K04632]
  101517012: guanine nucleotide-binding protein G(q) subunit alpha [K04634]
  GNA11 (101518174): guanine nucleotide-binding protein subunit alpha-11 [K04635]
  STAT3 (101528287): signal transducer and activator of transcription 3 isoform X2 [K04692]
  SOCS1 (101529126): suppressor of cytokine signaling 1 [K04694]
  SOCS2 (101517558): suppressor of cytokine signaling 2 [K04695]
  SOCS3 (101522074): suppressor of cytokine signaling 3 [K04696]
  CACNA1C (101536063): voltage-dependent L-type calcium channel subunit alpha-1C isoform X1 [K04850]
  CACNA1D (101524545): voltage-dependent L-type calcium channel subunit alpha-1D isoform X1 [K04851]
  CACNA1F (101519864): voltage-dependent L-type calcium channel subunit alpha-1F isoform X1 [K04853]
  CACNA1S (101529015): voltage-dependent L-type calcium channel subunit alpha-1S [K04857]
  ITPR1 (101524859): inositol 1,4,5-trisphosphate receptor type 1 [K04958]
  ITPR2 (101526097): inositol 1,4,5-trisphosphate receptor type 2 [K04959]
  ITPR3 (101516441): inositol 1,4,5-trisphosphate receptor type 3 isoform X2 [K04960]
  GHR (101516827): growth hormone receptor [K05080]
  SST (101532252): somatostatin [K05237]
  GHRL (101531797): appetite-regulating hormone [K05254]
  GHRH (101533497): somatoliberin isoform X1 [K05260]
  GH1 (101530491): somatotropin [K05438]
  IGF1 (101526004): insulin-like growth factor I isoform X2 [K05459]
  PTK2 (101527700): focal adhesion kinase 1 isoform X21 [K05725; EC 2.7.10.2]
  BCAR1 (101522546): breast cancer anti-estrogen resistance protein 1 [K05726]
  PLCB3 (101520538): 1-phosphatidylinositol 4,5-bisphosphate phosphodiesterase beta-3 isoform X2 [K05858; EC 3.1.4.11]
  PLCB1 (101524349): 1-phosphatidylinositol 4,5-bisphosphate phosphodiesterase beta-1 isoform X1 [K05858; EC 3.1.4.11]
  PLCB4 (101524739): 1-phosphatidylinositol 4,5-bisphosphate phosphodiesterase beta-4 isoform X1 [K05858; EC 3.1.4.11]
  PLCB2 (101529337): 1-phosphatidylinositol 4,5-bisphosphate phosphodiesterase beta-2 [K05858; EC 3.1.4.11]
  PLCG2 (101526399): 1-phosphatidylinositol 4,5-bisphosphate phosphodiesterase gamma-2 [K05859; EC 3.1.4.11]
  CREB1 (101532574): cyclic AMP-responsive element-binding protein 1 isoform X1 [K05870]
  SHC1 (101529134): SHC-transforming protein 1 isoform X1 [K06279]
  IRS2 (101527103): insulin receptor substrate 2 [K07187]
  MTOR (101525384): serine/threonine-protein kinase mTOR [K07203; EC 2.7.11.1]
  KRAS (101534080): GTPase KRas isoform X1 [K07827]
  NRAS (101524465): GTPase NRas [K07828]
  ADCY1 (101533323): adenylate cyclase type 1 [K08041; EC 4.6.1.1]
  ADCY2 (101528674): adenylate cyclase type 2 [K08042; EC 4.6.1.1]
  ADCY3 (101529277): adenylate cyclase type 3 isoform X1 [K08043; EC 4.6.1.1]
  ADCY4 (101527552): adenylate cyclase type 4 isoform X2 [K08044; EC 4.6.1.1]
  ADCY5 (101526286): adenylate cyclase type 5 [K08045; EC 4.6.1.1]
  ADCY6 (101528764): adenylate cyclase type 6 isoform X1 [K08046; EC 4.6.1.1]
  ADCY7 (101519430): adenylate cyclase type 7 [K08047; EC 4.6.1.1]
  ADCY8 (101523667): adenylate cyclase type 8 isoform X1 [K08048; EC 4.6.1.1]
  ADCY9 (101517485): adenylate cyclase type 9 [K08049; EC 4.6.1.1]
  JUNB (101519957): transcription factor jun-B [K09028]
  CREB5 (101534608): cyclic AMP-responsive element-binding protein 5 isoform X1 [K09047]
  CREB3L4 (101523446): cyclic AMP-responsive element-binding protein 3-like protein 4 isoform X1 [K09048]
  CREB3L2 (101531761): cyclic AMP-responsive element-binding protein 3-like protein 2 [K09048]
  CREB3L1 (101532689): cyclic AMP-responsive element-binding protein 3-like protein 1 [K09048]
  CREB3 (101532921): cyclic AMP-responsive element-binding protein 3 [K09048]
  CREB3L3 (101533371): cyclic AMP-responsive element-binding protein 3-like protein 3 [K09048]
  ATF6B (101517365): cyclic AMP-dependent transcription factor ATF-6 beta isoform X1 [K09049]
  POU1F1 (101529488): POU domain transcription factor, class 1 [K09363]
  IGFBP3 (101533087): insulin-like growth factor-binding protein 3 [K10138]
  STAT1 (101525476): signal transducer and activator of transcription 1-alpha/beta [K11220]
  STAT5A (101519331): signal transducer and activator of transcription 5A [K11223]
  101518842: signal transducer and activator of transcription 5B [K11224]
  101523050: adenylate cyclase type 10 [K11265; EC 4.6.1.1]
  IRS1 (101526197): insulin receptor substrate 1 [K16172]
  IGFALS (101520944): insulin-like growth factor-binding protein complex acid labile subunit [K17256]
  101525112: insulin receptor substrate 1-like [K17445]
  IRS4 (101528328): LOW QUALITY PROTEIN: insulin receptor substrate 4 [K17446]
  SHC2 (101522080): SHC-transforming protein 2 [K17447]
  SHC3 (101522287): SHC-transforming protein 3 [K17448]
  SHC4 (101535980): SHC-transforming protein 4 [K17449]
  PRKCB (101523439): protein kinase C beta type isoform X1 [K19662; EC 2.7.11.13]
  PRKCG (101534827): protein kinase C gamma type isoform X1 [K19663; EC 2.7.11.13]
  MRAP2 (101522191): melanocortin-2 receptor accessory protein 2 [K25968]
